RNA biosynthesis > DNA-dependent RNA polymerase (Pol) complexes
Cucumis sativus L., MapMan bin assignment (PLAZA 5.0)

Identifier: 15.1
Parent bin: RNA biosynthesis
Child terms with annotated genes: RNA biosynthesis > DNA-dependent RNA polymerase (Pol) complexes > Pol I catalytic components (2); RNA biosynthesis > DNA-dependent RNA polymerase (Pol) complexes > Pol II catalytic components (2); RNA biosynthesis > DNA-dependent RNA polymerase (Pol) complexes > Pol III catalytic components (2); RNA biosynthesis > DNA-dependent RNA polymerase (Pol) complexes > Pol IV catalytic components (2); RNA biosynthesis > DNA-dependent RNA polymerase (Pol) complexes > Pol V catalytic components (2); RNA biosynthesis > DNA-dependent RNA polymerase (Pol) complexes > Pol I-V shared regulatory components (23)

RNA biosynthesis > DNA-dependent RNA polymerase (Pol) complexes > Pol I catalytic components (2):
CsaV3_3G039160, CsaV3_6G035750

RNA biosynthesis > DNA-dependent RNA polymerase (Pol) complexes > Pol II catalytic components (2):
CsaV3_3G000490 CsaV3_6G050130

RNA biosynthesis > DNA-dependent RNA polymerase (Pol) complexes > Pol III catalytic components (2):
CsaV3_1G012790 CsaV3_7G035430

RNA biosynthesis > DNA-dependent RNA polymerase (Pol) complexes > Pol IV catalytic components (2):
- CsaV3_3G003630
- CsaV3_4G036560

RNA biosynthesis > DNA-dependent RNA polymerase (Pol) complexes > Pol V catalytic components (2):
CsaV3_5G024490 CsaV3_4G036560

RNA biosynthesis > DNA-dependent RNA polymerase (Pol) complexes > Pol I-V shared regulatory components (23):
CsaV3_3G012620, CsaV3_3G032080, CsaV3_1G013120, CsaV3_1G046360, CsaV3_1G035860, CsaV3_2G013070, CsaV3_1G007550, CsaV3_4G002660, CsaV3_5G020160, CsaV3_UNG188480, CsaV3_5G039120, CsaV3_3G040420, CsaV3_3G016860, CsaV3_7G030940, CsaV3_7G027130, CsaV3_6G002410, CsaV3_4G004830, CsaV3_6G015700, CsaV3_6G048110, CsaV3_5G031450, CsaV3_2G010370, CsaV3_3G046320, CsaV3_2G032780
